Phenylalanine metabolism - Fervidobacterium islandicum
KEGG pathway fia00360
Organism: Fervidobacterium islandicum (Prokaryotes > Bacteria > Thermotogota > Fervidobacterium)
Projected from a reference pathway through KEGG orthologs, so not all of it need apply to this organism.
Class: Metabolism > Amino acid metabolism

Reactions:
Phenylpyruvate <=> L-Phenylalanine. L-Phenylalanine + 2-Oxoglutarate <=> Phenylpyruvate + L-Glutamate (R00694, EC 2.6.1.1). Catalysed by aspartate aminotransferase: NA23_05425, NA23_07795.
2-Phenylacetamide => Phenylacetic acid. 2-Phenylacetamide + H2O <=> Phenylacetic acid + Ammonia (R02540, EC 3.5.1.4). Catalysed by amidase: NA23_00850.
